EMBL GEMs Nocardioides szechwanensis CGMCC 1 11147: Alanine and Aspartate Metabolism
Organism: Nocardioides szechwanensis CGMCC 1 11147
4 reactions and 6 genes.
The model file names no subsystems; reactions are grouped by the subsystem or pathway that their identifiers have in BiGG, VMH, KEGG or MetaCyc, so a group may be only a fragment of its pathway.

1. Alanine racemase (ALAR), EC 5.1.1.1
   L-Alanine <=> D-Alanine  (cytosol)
   Genes: WP_091025763.1

2. L-alanine transaminase (ALATA_L), EC 2.6.1.2
   2-Oxoglutarate + L-Alanine <=> L-Glutamate + Pyruvate  (cytosol)
   Genes: WP_091021510.1 or WP_091025266.1

3. Aspartate transaminase (ASPTA), EC 2.6.1.1
   2-Oxoglutarate + L-Aspartate <=> L-Glutamate + Oxaloacetate  (cytosol)
   Genes: WP_091021510.1 or WP_091023497.1 or WP_091025205.1 or WP_091025266.1

4. L-aspartate oxidase (ASPO1), EC 1.4.3.2
   L-Aspartate + H2O + O2 => Hydrogen peroxide + Ammonium + Oxaloacetate  (cytosol)
   Genes: WP_091024874.1